UDP-N-acetyl-alpha-D-glucosamine biosynthesis in Duganella rivi

Class: Nucleotide-sugar biosynthesis. Proteins placed by automatic annotation (unreviewed entries).

Sub-pathway: UDP-N-acetyl-alpha-D-glucosamine from N-acetyl-alpha-D-glucosamine 1-phosphate
Step 1 of 1: UDP-N-acetylglucosamine diphosphorylase (EC 2.7.7.23); glucosamine-1-phosphate N-acetyltransferase (EC 2.3.1.157). Genes: glmU (GTP45_21900, A0A7X4KEG7)
  N-acetyl-alpha-D-glucosamine 1-phosphate + UTP + H(+) = UDP-N-acetyl-alpha-D-glucosamine + diphosphate [RHEA:13509]
  alpha-D-glucosamine 1-phosphate + acetyl-CoA = N-acetyl-alpha-D-glucosamine 1-phosphate + CoA + H(+) [RHEA:13725]
